Organism: Daedalea quercina L-15889. Proteins placed by automatic annotation (unreviewed entries).

Sub-pathway: CDP-diacylglycerol from sn-glycerol 3-phosphate
Step 3 of 3: phosphatidate cytidylyltransferase (EC 2.7.7.41). Genes: DAEQUDRAFT_723900 (A0A165SCR2)
  a 1,2-diacyl-sn-glycero-3-phosphate + CTP + H(+) = a CDP-1,2-diacyl-sn-glycerol + diphosphate [RHEA:16229]

Not placed at a step:
Other members. Genes: DAEQUDRAFT_350994 (A0A165TNP3)

Pathway: CDP-diacylglycerol biosynthesis (phospholipid metabolism) in Daedalea quercina L-15889.
